One subsystem of EMBL GEMs Deinococcus phoenicis 1P10ME, a genome-scale metabolic model of Deinococcus phoenicis 1P10ME: 6 reactions and 9 genes.
The model file names no subsystems; reactions are grouped by the subsystem or pathway that their identifiers have in BiGG, VMH, KEGG or MetaCyc, so a group may be only a fragment of its pathway.

1. Glucose dehydrogenase (ubiquinone-8 as acceptor) (periplasm)
   Ubiquinone-8 [cytosol] + D-Glucose [periplasm] + H2O [periplasm] → Ubiquinol-8 [cytosol] + D-Gluconate [periplasm] + H+ [periplasm]
   Genes: WP_034360581.1

2. L-Lactate dehydrogenase (menaquinone), EC 1.1.2.3
   L-Lactate + Menaquinone 8 → Menaquinol 8 + Pyruvate  (cytosol)
   Genes: WP_034358432.1

3. NADH dehydrogenase (menaquinone-8 & 0 protons)
   H+ + Menaquinone 8 + NADH → Menaquinol 8 + NAD+  (cytosol)
   Genes: WP_034357181.1

4. NADPH Quinone Reductase (Menaquinone-8)
   H+ + Menaquinone 8 + NADPH → Menaquinol 8 + NADP+  (cytosol)
   Genes: WP_034357181.1

5. QRr
   H+ + NADPH + Ubiquinone → NADP+ + Ubiquinol  (cytosol)
   Genes: WP_034353933.1

6. Thioredoxin reductase (NADPH), EC 1.8.1.9
   H+ + NADPH + Oxidized thioredoxin → NADP+ + Reduced thioredoxin  (cytosol)
   Genes: WP_034355118.1 or WP_034357467.1 or WP_034359436.1 or WP_034359949.1 or WP_034360317.1

Genes: WP_034360581.1, WP_034358432.1, WP_034357181.1, WP_034353933.1, WP_034355118.1, WP_034357467.1, WP_034359436.1, WP_034359949.1, WP_034360317.1

Subsystem: Oxidative Phosphorylation